Organism: Novosphingobium sediminicola. Proteins placed by automatic annotation (unreviewed entries).

Other members. Genes: lspA (GGR38_001451, A0A7W6CDG2)

Pathway: lipoprotein biosynthesis (signal peptide cleavage) (protein modification) in Novosphingobium sediminicola.
